MAPK signaling pathway - fly - Rhincodon typus (whale shark)
KEGG pathway rtp04013
Organism: Rhincodon typus (whale shark) (Eukaryotes > Animals > other Vertebrates > Cartilaginous fishes)
Derived from the reference map by orthology, which does not show that the pathway is active here.
Class: Environmental Information Processing > Signal transduction

The mitogen-activated protein kinase (MAPK) signaling cascades that are highly conserved from yeast to mammals use protein phosphorylation to convey signals intracellularly, and play a crucial role in mitosis, apoptosis, motility and metabolism. In fruit fly, three major classes of MAPK pathways have been distinguished with little or no redundancy, including extracellular signal-regulated kinase (ERK) / Rolled, c-Jun N-terminal kinase (JNK) / Bsk, and p38 kinase. Signals from growth factors or mitogens are dominantly transduced by the ERK pathway, whereas the JNK and p38 pathways are activated mostly by environmental stresses. The MAPK signaling cascades are typically linked to regulation of gene expression, because transcription factors are often the targets of regulatory phosphorylation events.

Interactions and regulation (reference wiring, genes placed by orthology)
* Key: -> activation, -| inhibition, => induced expression, =| repressed expression, --- binding, -+- dissociation, ..> indirect effect, -/- lost interaction, ... state change.
* sos2 -> 109919287 [KRAS]/109931543 [KRAS]
* 109919287 [KRAS]/109931543 [KRAS] -> braf
* braf --- 109915867 [YWHAB_Q_Z] group (109915867 [YWHAB_Q_Z], 109927423 [YWHAB_Q_Z], 109928665 [YWHAB_Q_Z], 109935218 [YWHAB_Q_Z], 125482572 [YWHAB_Q_Z])
* braf phosphorylates map2k1
* map2k1 phosphorylates mapk1
* mapk1 -| 109916190 [GRO]; etv7/109922280 [ETV6_7] (phosphorylation)
* mapk1 phosphorylates 109935925 [ETS1]
* 109935925 [ETS1] => prox1a/109910783 [PROX1]
* 109916190 [GRO] =| nr2e1
* etv7/109922280 [ETV6_7] =| prox1a/109910783 [PROX1]
* 109916106 [RASA1] -| 109919287 [KRAS]/109931543 [KRAS]
* spry2/109911594 [SPRY2] -> rasa3
* rasa3 -| 109919287 [KRAS]/109931543 [KRAS]
* ppp2cb/109912238 [PPP2C] dephosphorylates ksr2 and braf
* ksr2 --- 109915867 [YWHAB_Q_Z] group
* cnksr2a/si:ch211-26b3.4 -> braf
* ipo7 -> mapk1
* 109919632 [XPO1]/109920787 [XPO1] -| etv7/109922280 [ETV6_7]
* siah1 --- 109910632 [TBL1]/109916246 [TBL1]
* siah1 -> ube2d2 group (ube2d2, ube2d1b, 109925499 [UBE2D], 109937308 [UBE2D])
* frk/109912089 [FRK] phosphorylates 109932872 [DOK2]
* 109921818 [SRC] phosphorylates 109932872 [DOK2]
* rreb1a -| jun
* jun => bmp4/109915190 [BMP4]; pfn2b group (pfn2b, 109917783 [PFN], 109918603 [PFN], 109920346 [PFN], 109938968 [PFN]); dusp10
* dusp10 -| mapk8a/mapk10/109917844 [JNK] (dephosphorylation)
* mapk8a/mapk10/109917844 [JNK] phosphorylates jun
* mapk8a/mapk10/109917844 [JNK] -| etv7/109922280 [ETV6_7] (phosphorylation)
* etv7/109922280 [ETV6_7] =| bmp4/109915190 [BMP4]; pfn2b group; dusp10
* 109913495 [RAC1]/109924676 [RAC1]/109938489 [RAC1] -> tnika; map3k9
* tnika phosphorylates map3k9 and map3k7
* tnika --- traf6
* traf6 --- map3k7
* map3k7 phosphorylates map2k7
* map2k7 phosphorylates mapk8a/mapk10/109917844 [JNK]
* map3k9 phosphorylates map2k7
* ppm1ba/109924758 [PPM1B] -| map3k9; map3k7 (dephosphorylation)
* cyld/109919463 [CYLD]/109921010 [CYLD] -> traf6
* tab2 --- traf6; map3k7
* map3k4 phosphorylates map2k6
* map2k6 phosphorylates mapk11 group (mapk11, 109914201 [P38], 109927220 [P38], 109932340 [P38])
* mapk11 group phosphorylates atf2 and mef2aa
* mapk11 group => tbx2b (indirect effect)
* atf2 => 109915384 [DUOX]/109929142 [DUOX]
* mef2aa => sod2
* map3k5 phosphorylates map2k6
* map3k7 phosphorylates map2k6
* map3k9 phosphorylates map2k6
* bmp4/109915190 [BMP4] -> bmpr1ba
* bmpr1ba ..> mapk11 group

Genes
* 109935925: C-ets-1 [K02678]
* sos2 (109923392): son of sevenless homolog 2 [K03099]
* traf6 (109936672): TNF receptor-associated factor 6 [K03175; EC 2.3.2.27]
* 109922280: ETS translocation variant 6/7 [K03211]
* etv7 (109925292): ETS translocation variant 6/7 [K03211]
* 109916106: ras GTPase-activating protein 1-like [K04352]
* egfra (109927384): epidermal growth factor receptor isoform X1 [K04361; EC 2.7.10.1]
* braf (109917885): serine/threonine-protein kinase B-raf [K04365; EC 2.7.11.1]
* map2k1 (109922810): dual specificity mitogen-activated protein kinase kinase 1 [K04368; EC 2.7.12.2]
* mapk1 (109918415): mitogen-activated protein kinase 1 [K04371; EC 2.7.11.24]
* 109912238: serine/threonine-protein phosphatase 2A catalytic subunit alpha isoform [K04382; EC 3.1.3.16]
* ppp2cb (109934366): serine/threonine-protein phosphatase 2A catalytic subunit beta isoform [K04382; EC 3.1.3.16]
* 109913495: ras-related C3 botulinum toxin substrate 1 [K04392]
* 109924676: ras-related C3 botulinum toxin substrate 1 [K04392]
* 109938489: ras-related C3 botulinum toxin substrate 1-like [K04392]
* tab2 (109917334): TGF-beta-activated kinase 1 and MAP3K7-binding protein 2 isoform X1 [K04404]
* map3k9 (109921628): mitogen-activated protein kinase kinase kinase 9 [K04417; EC 2.7.11.25]
* map3k5 (109919598): mitogen-activated protein kinase kinase kinase 5 [K04426; EC 2.7.11.25]
* map3k7 (109927672): mitogen-activated protein kinase kinase kinase 7 isoform X1 [K04427; EC 2.7.11.25]
* map3k4 (109926885): mitogen-activated protein kinase kinase kinase 4 [K04428; EC 2.7.11.25]
* map2k7 (109911816): dual specificity mitogen-activated protein kinase kinase 7 [K04431; EC 2.7.12.2]
* map2k6 (109922694): dual specificity mitogen-activated protein kinase kinase 6 isoform X1 [K04432; EC 2.7.12.2]
* 109917844: mitogen-activated protein kinase 9 [K04440; EC 2.7.11.24]
* mapk8a (109917855): mitogen-activated protein kinase 8 isoform X1 [K04440; EC 2.7.11.24]
* mapk10 (109927876): mitogen-activated protein kinase 10 [K04440; EC 2.7.11.24]
* 109914201: mitogen-activated protein kinase 14B-like [K04441; EC 2.7.11.24]
* 109927220: mitogen-activated protein kinase 12 isoform X1 [K04441; EC 2.7.11.24]
* 109932340: mitogen-activated protein kinase 13-like [K04441; EC 2.7.11.24]
* mapk11 (109936687): mitogen-activated protein kinase 11 isoform X1 [K04441; EC 2.7.11.24]
* jun (109925743): transcription factor AP-1 [K04448]
* atf2 (109929477): cyclic AMP-dependent transcription factor ATF-2 isoform X1 [K04450]
* ppm1ba (109915114): protein phosphatase 1B isoform X1 [K04461; EC 3.1.3.16]
* 109924758: protein phosphatase 1B-like [K04461; EC 3.1.3.16]
* 109916190: transducin-like enhancer protein 1 [K04497]
* siah1 (109912553): E3 ubiquitin-protein ligase Siah1 [K04506; EC 2.3.2.27]
* 109910632: F-box-like/WD repeat-containing protein TBL1X [K04508]
* 109916246: F-box-like/WD repeat-containing protein TBL1XR1 [K04508]
* sod2 (109920881): superoxide dismutase [Mn], mitochondrial [K04564; EC 1.15.1.1]
* bmp4 (109911221): bone morphogenetic protein 4 [K04662]
* 109915190: bone morphogenetic protein 4 [K04662]
* 109921818: proto-oncogene tyrosine-protein kinase Src [K05704; EC 2.7.10.2]
* 109917783: profilin-2-like [K05759]
* 109918603: profilin-3-like [K05759]
* 109920346: profilin-3-like [K05759]
* pfn2b (109938349): profilin-2 [K05759]
* 109938968: profilin-3-like [K05759]
* ube2d2 (109912353): ubiquitin-conjugating enzyme E2 D2 isoform X1 [K06689; EC 2.3.2.23]
* ube2d1b (109916087): ubiquitin-conjugating enzyme E2 D1b [K06689; EC 2.3.2.23]
* 109925499: ubiquitin-conjugating enzyme E2 D4-like isoform X1 [K06689; EC 2.3.2.23]
* 109937308: ubiquitin-conjugating enzyme E2 D2-like isoform X1 [K06689; EC 2.3.2.23]
* ptpn11b (109926577): tyrosine-protein phosphatase non-receptor type 11b [K07293; EC 3.1.3.48]
* ptpn11a (109932773): tyrosine-protein phosphatase non-receptor type 11 [K07293; EC 3.1.3.48]
* 109919287: GTPase HRas [K07827]
* 109931543: GTPase KRas isoform X1 [K07827]
* nr2e1 (109928076): nuclear receptor subfamily 2 group E member 1 [K08545]
* cyld (109916032): ubiquitin carboxyl-terminal hydrolase CYLD [K08601; EC 3.4.19.12]
* 109919463: ubiquitin carboxyl-terminal hydrolase CYLD-like isoform X4 [K08601; EC 3.4.19.12]
* 109921010: ubiquitin carboxyl-terminal hydrolase CYLD-like isoform X1 [K08601; EC 3.4.19.12]
* tnika (109928471): TRAF2 and NCK interacting kinase a [K08840; EC 2.7.11.1]
* 109912089: tyrosine-protein kinase SRK2-like [K08892; EC 2.7.10.2]
* frk (109919891): tyrosine-protein kinase SRK2 [K08892; EC 2.7.10.2]
* mef2aa (109910412): MADS-box transcription enhancer factor 2A [K09260]
* tbx2b (109932876): T-box protein 2 [K10176]
* rasa3 (109937258): Ras GTPase-activating protein 3 [K12380]
* 109915384: dual oxidase 1-like [K13411; EC 1.6.3.1, 1.11.1.-]
* 109929142: dual oxidase 2-like [K13411; EC 1.6.3.1, 1.11.1.-]
* bmpr1ba (109928357): bone morphogenetic protein receptor type-1B isoform X1 [K13578; EC 2.7.11.30]
* 109919632: exportin-1 [K14290]
* 109920787: exportin-1-like [K14290]
* 109915867: 14-3-3 protein beta/alpha-1 [K16197]
* 109927423: 14-3-3 protein zeta-like [K16197]
* 109928665: 14-3-3 protein beta/alpha-1-like [K16197]
* 109935218: 14-3-3 protein beta/alpha-1-like [K16197]
* 125482572: 14-3-3 protein beta/alpha-A-like [K16197]
* 109911594: protein sprouty homolog 2 [K17383]
* spry2 (109921978): protein sprouty homolog 2 [K17383]
* si:ch211-26b3.4 (109934349): connector enhancer of kinase suppressor of Ras 2 [K17536]
* cnksr2a (109937415): connector enhancer of kinase suppressor of Ras 2 [K17536]
* ksr2 (109928759): kinase suppressor of Ras 2 [K18529; EC 2.7.11.1]
* rreb1a (109912228): ras-responsive element-binding protein 1 [K20210]
* 109910783: prospero homeobox 1 [K20211]
* prox1a (109927538): prospero homeobox 1 [K20211]
* dusp10 (109932652): dual specificity protein phosphatase 10 [K20216; EC 3.1.3.16, 3.1.3.48]
* ipo7 (109934779): importin-7 [K20223]
* 109932872: docking protein 2-like isoform X1 [K20234]
